Propanoate degradation in Azospirillum doebereinerae

Class: Organic acid metabolism. Proteins placed by automatic annotation (unreviewed entries).

Member: aconitate hydratase (EC 4.2.1.3); 2-methylisocitrate dehydratase (EC 4.2.1.99). Genes: acnB (EJ913_13000, A0A433J8M0)
  citrate = D-threo-isocitrate [RHEA:10336]
  (2S,3R)-3-hydroxybutane-1,2,3-tricarboxylate = 2-methyl-cis-aconitate + H2O [RHEA:17941]
